Gut microbiome atlas model msp_0124: Transport
Organism: Candidatus Cibiobacter qucibialis (metagenomic species pangenome msp_0124)
160 reactions.
The model file names no subsystems; reactions are grouped by the subsystem or pathway that their identifiers have in BiGG, VMH, KEGG or MetaCyc, so a group may be only a fragment of its pathway.

reaction | equation | compartment | EC | gene rule | PMID
cytochrome-c oxidase (2 protons translocated) | 0.5 O2 [cytosol] + 4 H+ [cytosol] + 2 Cytochrome c2+ [cytosol] → H2O [cytosol] + 2 Cytochrome c3+ [cytosol] + 2 H+ [extracellularC] | several | 1.9.3.1 | - | -
t_Cl | Cl- [boundary] ⇌ Cl- [cytosol] | several | - | - | -
t_Sulfate | Sulfate [boundary] ⇌ Sulfate [cytosol] | several | - | - | -
t_Cu2+ | Cu2+ [boundary] ⇌ Cu2+ [cytosol] | several | - | - | -
t_Mg | Mg [boundary] ⇌ Mg [cytosol] | several | - | - | -
t_Ca2+ | Ca2+ [boundary] ⇌ Ca2+ [cytosol] | several | - | - | -
t_NH3 | NH3 [boundary] ⇌ NH3 [cytosol] | several | - | - | -
t_H2O | H2O [boundary] ⇌ H2O [cytosol] | several | - | - | -
t_Biomass | Biomass [boundary] ⇌ Biomass [cytosol] | several | - | - | -
t_D-Lactate | D-Lactate [boundary] ⇌ D-Lactate [cytosol] | several | - | - | -
t_Formate | Formate [boundary] ⇌ Formate [cytosol] | several | - | - | -
t_H2 | H2 [boundary] ⇌ H2 [cytosol] | several | - | - | -
t_L-Lactate | L-Lactate [boundary] ⇌ L-Lactate [cytosol] | several | - | - | -
t_Nitrite | Nitrite [boundary] ⇌ Nitrite [cytosol] | several | - | - | -
t_Phosphate | Phosphate [boundary] ⇌ Phosphate [cytosol] | several | - | - | -
t_Propionate | Propionate [boundary] ⇌ Propionate [cytosol] | several | - | - | -
t_O2 | O2 [boundary] ⇌ O2 [cytosol] | several | - | - | -
t_D-Glucose | D-Glucose [boundary] ⇌ D-Glucose [cytosol] | several | - | - | -
t_CO2 | CO2 [boundary] ⇌ CO2 [cytosol] | several | - | - | -
t_Acetate | Acetate [boundary] ⇌ Acetate [cytosol] | several | - | - | -
t_Succinate | Succinate [boundary] ⇌ Succinate [cytosol] | several | - | - | -
t_(S,S)-2,3-Butanediol | (S,S)-2,3-Butanediol [boundary] ⇌ (S,S)-2,3-Butanediol [cytosol] | several | - | - | -
t_BDOH | BDOH [boundary] ⇌ BDOH [cytosol] | several | - | - | -
t_H2S | H2S [boundary] ⇌ H2S [cytosol] | several | - | - | -
t_Fe2 | Fe2+ [boundary] ⇌ Fe2+ [cytosol] | several | - | - | -
t_fe3 | fe3 [boundary] ⇌ fe3 [cytosol] | several | - | - | -
t_Acetaldehyde | Acetaldehyde [boundary] ⇌ Acetaldehyde [cytosol] | several | - | - | -
t_Adenosine | Adenosine [boundary] ⇌ Adenosine [cytosol] | several | - | - | -
t_AMP | AMP [boundary] ⇌ AMP [cytosol] | several | - | - | -
t_Amylotriose | Amylotriose [boundary] ⇌ Amylotriose [cytosol] | several | - | - | -
t_BIOT | BIOT [boundary] ⇌ BIOT [cytosol] | several | - | - | -
t_Choline | Choline [boundary] ⇌ Choline [cytosol] | several | - | - | -
t_Cytidine | Cytidine [boundary] ⇌ Cytidine [cytosol] | several | - | - | -
t_Cytosine | Cytosine [boundary] ⇌ Cytosine [cytosol] | several | - | - | -
t_DAlanine | D-Alanine [boundary] ⇌ D-Alanine [cytosol] | several | - | - | -
t_Deoxyadenosine | Deoxyadenosine [boundary] ⇌ Deoxyadenosine [cytosol] | several | - | - | -
t_Deoxycytidine | Deoxycytidine [boundary] ⇌ Deoxycytidine [cytosol] | several | - | - | -
t_Deoxyguanosine | Deoxyguanosine [boundary] ⇌ Deoxyguanosine [cytosol] | several | - | - | -
t_Deoxyinosine | Deoxyinosine [boundary] ⇌ Deoxyinosine [cytosol] | several | - | - | -
t_Deoxyuridine | Deoxyuridine [boundary] ⇌ Deoxyuridine [cytosol] | several | - | - | -
t_DRibose | D-Ribose [boundary] ⇌ D-Ribose [cytosol] | several | - | - | -
t_DSerine | D-Serine [boundary] ⇌ D-Serine [cytosol] | several | - | - | -
t_GLUM | GLUM [boundary] ⇌ GLUM [cytosol] | several | - | - | -
t_Glycerol | Glycerol [boundary] ⇌ Glycerol [cytosol] | several | - | - | -
t_GSH | GSH [boundary] ⇌ GSH [cytosol] | several | - | - | -
t_Guanine | Guanine [boundary] ⇌ Guanine [cytosol] | several | - | - | -
t_H2S2O3 | H2S2O3 [boundary] ⇌ H2S2O3 [cytosol] | several | - | - | -
t_Heme | Heme [boundary] ⇌ Heme [cytosol] | several | - | - | -
t_Homocysteine | Homocysteine [boundary] ⇌ Homocysteine [cytosol] | several | - | - | -
t_HYXN | HYXN [boundary] ⇌ HYXN [cytosol] | several | - | - | -
t_Inosine | Inosine [boundary] ⇌ Inosine [cytosol] | several | - | - | -
t_LACT | LACT [boundary] ⇌ LACT [cytosol] | several | - | - | -
t_LAlanine | L-Alanine [boundary] ⇌ L-Alanine [cytosol] | several | - | - | -
t_LArabinose | L-Arabinose [boundary] ⇌ L-Arabinose [cytosol] | several | - | - | -
t_LArginine | L-Arginine [boundary] ⇌ L-Arginine [cytosol] | several | - | - | -
t_LAsparagine | L-Asparagine [boundary] ⇌ L-Asparagine [cytosol] | several | - | - | -
t_LAspartate | L-Aspartate [boundary] ⇌ L-Aspartate [cytosol] | several | - | - | -
t_LCysteine | L-Cysteine [boundary] ⇌ L-Cysteine [cytosol] | several | - | - | -
t_LGlutamate | L-Glutamate [boundary] ⇌ L-Glutamate [cytosol] | several | - | - | -
t_LGlutamine | L-Glutamine [boundary] ⇌ L-Glutamine [cytosol] | several | - | - | -
t_LHistidine | L-Histidine [boundary] ⇌ L-Histidine [cytosol] | several | - | - | -
t_LInositol | L-Inositol [boundary] ⇌ L-Inositol [cytosol] | several | - | - | -
t_LIsoleucine | L-Isoleucine [boundary] ⇌ L-Isoleucine [cytosol] | several | - | - | -
t_LLeucine | L-Leucine [boundary] ⇌ L-Leucine [cytosol] | several | - | - | -
t_LLysine | L-Lysine [boundary] ⇌ L-Lysine [cytosol] | several | - | - | -
t_LMethionine | L-Methionine [boundary] ⇌ L-Methionine [cytosol] | several | - | - | -
t_LPhenylalanine | L-Phenylalanine [boundary] ⇌ L-Phenylalanine [cytosol] | several | - | - | -
t_LThreonine | L-Threonine [boundary] ⇌ L-Threonine [cytosol] | several | - | - | -
t_LTryptophan | L-Tryptophan [boundary] ⇌ L-Tryptophan [cytosol] | several | - | - | -
t_LTyrosine | L-Tyrosine [boundary] ⇌ L-Tyrosine [cytosol] | several | - | - | -
t_LValine | L-Valine [boundary] ⇌ L-Valine [cytosol] | several | - | - | -
t_Maltose | Maltose [boundary] ⇌ Maltose [cytosol] | several | - | - | -
t_Niacin | Niacin [boundary] ⇌ Niacin [cytosol] | several | - | - | -
t_Ornithine | Ornithine [boundary] ⇌ Ornithine [cytosol] | several | - | - | -
t_PPi | PPi [boundary] ⇌ PPi [cytosol] | several | - | - | -
t_Pyridoxol | Pyridoxol [boundary] ⇌ Pyridoxol [cytosol] | several | - | - | -
t_XAN | XAN [boundary] ⇌ XAN [cytosol] | several | - | - | -
t_5Deoxyadenosine | 5'-Deoxyadenosine [boundary] ⇌ 5'-Deoxyadenosine [cytosol] | several | - | - | -
t_Acetoacetate | Acetoacetate [boundary] ⇌ Acetoacetate [cytosol] | several | - | - | -
t_Calomide | Calomide [boundary] ⇌ Calomide [cytosol] | several | - | - | -
t_Cbl | Cbl [boundary] ⇌ Cbl [cytosol] | several | - | - | -
t_Citrate | Citrate [boundary] ⇌ Citrate [cytosol] | several | - | - | -
t_CysGly | Cys-Gly [boundary] ⇌ Cys-Gly [cytosol] | several | - | - | -
t_Glycine | Glycine [boundary] ⇌ Glycine [cytosol] | several | - | - | -
t_Glycolaldehyde | Glycolaldehyde [boundary] ⇌ Glycolaldehyde [cytosol] | several | - | - | -
t_LProline | L-Proline [boundary] ⇌ L-Proline [cytosol] | several | - | - | -
t_Maltohexaose | Maltohexaose [boundary] ⇌ Maltohexaose [cytosol] | several | - | - | -
t_Methanol | Methanol [boundary] ⇌ Methanol [cytosol] | several | - | - | -
t_NAcetylDglucosamine | N-Acetyl-D-glucosamine [boundary] ⇌ N-Acetyl-D-glucosamine [cytosol] | several | - | - | -
t_PM | PM [boundary] ⇌ PM [cytosol] | several | - | - | -
t_Putrescine | Putrescine [boundary] ⇌ Putrescine [cytosol] | several | - | - | -
t_Pyridoxal | Pyridoxal [boundary] ⇌ Pyridoxal [cytosol] | several | - | - | -
t_Riboflavin | Riboflavin [boundary] ⇌ Riboflavin [cytosol] | several | - | - | -
t_Salicin | Salicin [boundary] ⇌ Salicin [cytosol] | several | - | - | -
t_Sorbitol | Sorbitol [boundary] ⇌ Sorbitol [cytosol] | several | - | - | -
t_Spermidine | Spermidine [boundary] ⇌ Spermidine [cytosol] | several | - | - | -
t_Sucrose | Sucrose [boundary] ⇌ Sucrose [cytosol] | several | - | - | -
t_Taurine | Taurine [boundary] ⇌ Taurine [cytosol] | several | - | - | -
t_Thiamin | Thiamin [boundary] ⇌ Thiamin [cytosol] | several | - | - | -
t_Thymidine | Thymidine [boundary] ⇌ Thymidine [cytosol] | several | - | - | -
t_TRHL | TRHL [boundary] ⇌ TRHL [cytosol] | several | - | - | -
t_Uracil | Uracil [boundary] ⇌ Uracil [cytosol] | several | - | - | -
t_Uridine | Uridine [boundary] ⇌ Uridine [cytosol] | several | - | - | -
t_Ursin | Ursin [boundary] ⇌ Ursin [cytosol] | several | - | - | -
t_Mn2+ | Mn2+ [boundary] ⇌ Mn2+ [cytosol] | several | - | - | -
t_Formaldehyde | Formaldehyde [boundary] ⇌ Formaldehyde [cytosol] | several | - | - | -
t_Fumarate | Fumarate [boundary] ⇌ Fumarate [cytosol] | several | - | - | -
t_Oxidized glutathione | Oxidized glutathione [boundary] ⇌ Oxidized glutathione [cytosol] | several | - | - | -
t_Adenine | Adenine [boundary] ⇌ Adenine [cytosol] | several | - | - | -
t_Nicotinamide | Nicotinamide [boundary] ⇌ Nicotinamide [cytosol] | several | - | - | -
t_4-Hydroxybenzoate | 4-Hydroxybenzoate [boundary] ⇌ 4-Hydroxybenzoate [cytosol] | several | - | - | -
t_Co2+ | Co2+ [boundary] ⇌ Co2+ [cytosol] | several | - | - | -
t_D-Glutamate | D-Glutamate [boundary] ⇌ D-Glutamate [cytosol] | several | - | - | -
t_Nitrate | Nitrate [boundary] ⇌ Nitrate [cytosol] | several | - | - | -
t_Chorismate | Chorismate [boundary] ⇌ Chorismate [cytosol] | several | - | - | -
t_Folate | Folate [boundary] ⇌ Folate [cytosol] | several | - | - | -
t_N-Acetyl-D-mannosamine | N-Acetyl-D-mannosamine [boundary] ⇌ N-Acetyl-D-mannosamine [cytosol] | several | - | - | -
t_Siroheme | Siroheme [boundary] ⇌ Siroheme [cytosol] | several | - | - | -
t_Menaquinone 7 | Menaquinone 7 [boundary] ⇌ Menaquinone 7 [cytosol] | several | - | - | -
NADH dehydrogenase (menaquinone-7 & 4 protons) | NADH [cytosol] + 5 H+ [cytosol] + Menaquinone 7 [cytosol] → NAD [cytosol] + mql7 [cytosol] + 4 H+ [extracellularC] | several | 1.6.5.3 | - | -
NADH dehydrogenase (Menaquinone 7 & 2 protons) | NADH [cytosol] + 3 H+ [cytosol] + Menaquinone 7 [cytosol] → NAD [cytosol] + mql7 [cytosol] + 2 H+ [extracellularC] | several | - | - | -
t_2-Demethylmenaquinone 8 | 2-Demethylmenaquinone 8 [boundary] ⇌ 2-Demethylmenaquinone 8 [cytosol] | several | - | - | -
NADH dehydrogenase (demethylmenaquinone-8 & 3 protons) (periplasm) | NADH [cytosol] + 2-Demethylmenaquinone 8 [cytosol] + H+ [extracellularC] → NAD [cytosol] + 2-Demethylmenaquinol 8 [cytosol] | several | 1.6.5.3 | - | -
NADH dehydrogenase (demethylmenaquinone-8 & 2.8 protons) | NADH [cytosol] + 3.8 H+ [cytosol] + 2-Demethylmenaquinone 8 [cytosol] → NAD [cytosol] + 2-Demethylmenaquinol 8 [cytosol] + 2.8 H+ [extracellularC] | several | 1.6.5.3 | - | -
t_Menaquinone 8 | Menaquinone 8 [boundary] ⇌ Menaquinone 8 [cytosol] | several | - | - | -
NADH dehydrogenase (menaquinone-8 & 3 protons) (periplasm) | NADH [cytosol] + 4 H+ [cytosol] + Menaquinone 8 [cytosol] → NAD [cytosol] + Menaquinol 8 [cytosol] + 3 H+ [extracellularC] | several | 1.6.5.3 | - | -
NADH dehydrogenase (menaquinone-8 & 2 protons) | NADH [cytosol] + 3 H+ [cytosol] + Menaquinone 8 [cytosol] → NAD [cytosol] + Menaquinol 8 [cytosol] + 2 H+ [extracellularC] | several | 1.6.5.3 | - | -
t_Ubiquinone-8 | Ubiquinone-8 [boundary] ⇌ Ubiquinone-8 [cytosol] | several | - | - | -
t_2-Oxobutyrate | 2-Oxobutyrate [boundary] ⇌ 2-Oxobutyrate [cytosol] | several | - | - | -
t_3MOP | 3MOP [boundary] ⇌ 3MOP [cytosol] | several | - | - | -
t_Neu5Ac | Neu5Ac [boundary] ⇌ Neu5Ac [cytosol] | several | - | - | -
t_Glycerol-3-phosphate | Glycerol-3-phosphate [boundary] ⇌ Glycerol-3-phosphate [cytosol] | several | - | - | -
t_H+ | H+ [boundary] ⇌ H+ [cytosol] | several | - | - | -
t_indol | indol [boundary] ⇌ indol [cytosol] | several | - | - | -
t_Nicotinamide ribonucleotide | Nicotinamide ribonucleotide [boundary] ⇌ Nicotinamide ribonucleotide [cytosol] | several | - | - | -
t_PAN | PAN [boundary] ⇌ PAN [cytosol] | several | - | - | -
t_Pyridoxal phosphate | Pyridoxal phosphate [boundary] ⇌ Pyridoxal phosphate [cytosol] | several | - | - | -
t_Zn2+ | Zn2+ [boundary] ⇌ Zn2+ [cytosol] | several | - | - | -
t_1,2-Diacyl-sn-glycerol dioctadecanoyl | 1,2-Diacyl-sn-glycerol dioctadecanoyl [boundary] ⇌ 1,2-Diacyl-sn-glycerol dioctadecanoyl [cytosol] | several | - | - | -
t_meso-2,6-Diaminopimelate | meso-2,6-Diaminopimelate [boundary] ⇌ meso-2,6-Diaminopimelate [cytosol] | several | - | - | -
t_L-Serine | L-Serine [boundary] ⇌ L-Serine [cytosol] | several | - | - | -
t_D-Fructose | D-Fructose [boundary] ⇌ D-Fructose [cytosol] | several | - | - | -
t_D-Mannose | D-Mannose [boundary] ⇌ D-Mannose [cytosol] | several | - | - | -
t_beta D-Galactose | beta D-Galactose [boundary] ⇌ beta D-Galactose [cytosol] | several | - | - | -
t_L-Fucose | L-Fucose [boundary] ⇌ L-Fucose [cytosol] | several | - | - | -
t_Arabinan | Arabinan [boundary] ⇌ Arabinan [cytosol] | several | - | - | -
t_Starch | Starch [boundary] ⇌ Starch [cytosol] | several | - | - | -
t_octanoate | octanoate [boundary] ⇌ octanoate [cytosol] | several | - | - | -
t_Melibiose | Melibiose [boundary] ⇌ Melibiose [cytosol] | several | - | - | -
t_Amylose | Amylose [boundary] ⇌ Amylose [cytosol] | several | - | - | -
t_Raffinose_Melitose | Melitose [boundary] ⇌ Melitose [cytosol] | several | - | - | -
t_Isovaleric_acid | Isovaleric acid [boundary] ⇌ Isovaleric acid [cytosol] | several | - | - | -
t_H2O2 | H2O2 [boundary] ⇌ H2O2 [cytosol] | several | - | - | -
t_Nitric_oxide | NO [boundary] ⇌ NO [cytosol] | several | - | - | -
NADH dehydrogenase (ubiquinone-8 & 3 protons) (periplasm) | NADH [cytosol] + 4 H+ [cytosol] + Ubiquinone-8 [cytosol] → NAD [cytosol] + Ubiquinol-8 [cytosol] + 3 H+ [extracellularC] | several | 1.6.5.3 | - | -
NADH:ubiquinone oxidoreductase | QH2 [cytosol] → Q [cytosol] + 2 H+ [extracellularC] | several | 1.6.5.3, 1.6.99.3 | - | -
NADH dehydrogenase (ubiquinone-8 & 4 protons) | NADH [cytosol] + 5 H+ [cytosol] + Ubiquinone-8 [cytosol] → NAD [cytosol] + Ubiquinol-8 [cytosol] + 4 H+ [extracellularC] | several | 1.6.5.3 | - | -
NADH dehydrogenase (methylmenaquinone-7 & 4 protons) | NADH [cytosol] + 5 H+ [cytosol] + methylmenaquinone 7 [cytosol] → NAD [cytosol] + methymenaquinol 7 [cytosol] + 4 H+ [extracellularC] | several | 1.6.5.3 | - | -
NADH dehydrogenase (ubiquinone-8 & 3.5 protons) | NADH [cytosol] + 4.5 H+ [cytosol] + Ubiquinone-8 [cytosol] → NAD [cytosol] + Ubiquinol-8 [cytosol] + 3.5 H+ [extracellularC] | several | 1.6.5.3 | - | -
t_Sulfite | Sulfite [boundary] ⇌ Sulfite [cytosol] | several | - | - | -